Pyrimidine synthesis in Dyadobacter fermentans DSM 18053
Subsystem of AGORA2 Dyadobacter fermentans DSM 18053, a genome-scale metabolic model of Dyadobacter fermentans DSM 18053, version 2.01. It holds 13 reactions and 16 genes.

reaction | equation | compartment | EC | gene rule | PMID
Carbamoyl-Phosphate Synthase (Glutamine-Hydrolysing) | 2 ATP + L-glutamine + H2O + Bicarbonate -> 2 ADP + Carbamoyl phosphate + L-glutamate + 2 H+ + phosphate | cytosol | 6.3.5.5 | 471854.5.2542_1.peg or 471854.5.4495_4.peg | -
aspartate carbamoyltransferase | L-aspartate + Carbamoyl phosphate -> N-Carbamoyl-L-aspartate + H+ + phosphate | cytosol | 2.1.3.2 | 471854.5.2737_5.peg | -
Dihydroorotase | (S)-dihydroorotate + H2O <-> N-Carbamoyl-L-aspartate + H+ | cytosol | 3.5.2.3 | 471854.5.3454_6.peg or 471854.5.3801_6.peg or 471854.5.4593_6.peg | -
CTP Synthase (Glutamine) | ATP + L-glutamine + H2O + UTP -> ADP + CTP + L-glutamate + 2 H+ + phosphate | cytosol | 6.3.4.2 | 471854.5.1178_19.peg | -
dihydoorotic acid dehydrogenase (quinone8) | (S)-dihydroorotate + Ubiquinone-8 -> Orotate + Ubiquinol-8 | cytosol | 1.3.5.2 | 471854.5.3294_7.peg | -
Orotidine-5-phosphate pyrophosphate phosphoribosyltransferase | Orotate + 5-Phospho-alpha-D-ribose 1-diphosphate -> Orotidine 5-phosphate + Diphosphate | cytosol | 2.4.2.10 | 471854.5.243_13.peg | -
Orotidine-5-Phosphate Decarboxylase | H+ + Orotidine 5-phosphate -> CO2 + UMP | cytosol | 4.1.1.23 | 471854.5.3056_14.peg | -
dihydroorotic acid (menaquinone-8) | (S)-dihydroorotate + Menaquinone 8 -> Menaquinol 8 + Orotate | cytosol | 1.3.5.2 | 471854.5.3294_7.peg | -
thymidine kinase GTPThymidine | GTP + Thymidine -> dTMP + GDP + H+ | cytosol | 2.7.1.21 | - | -
Uridine Kinase (ATP:Uridine) | ATP + Uridine -> ADP + H+ + UMP | cytosol | 2.7.1.213, 2.7.1.48 | g.1690.peg.4383 | -
uridine kinase (GTP:Uridine) | GTP + Uridine -> GDP + H+ + UMP | cytosol | 2.7.1.48 | g.1690.peg.4383 | -
uridine kinase (ITP:Uridine) | ITP(3-) + Uridine -> H+ + IDP(3-) + UMP | cytosol | 2.7.1.48 | g.1690.peg.4383 | -
yUMP synthetase | alpha-D-Ribose 5-phosphate + uracil <-> H2O + Pseudouridine 5-phosphate | cytosol | 4.2.1.70 | (g.1690.peg.6 and g.1690.peg.1576) or (g.1690.peg.3664 and unknown genes and g.1690.peg.2775 and g.1690.peg.1869 and unknown gene) | -

Genes: 471854.5.2737_5.peg, 471854.5.2542_1.peg, 471854.5.4495_4.peg, 471854.5.1178_19.peg, 471854.5.3294_7.peg, 471854.5.3454_6.peg, 471854.5.3801_6.peg, 471854.5.4593_6.peg, 471854.5.3056_14.peg, 471854.5.243_13.peg, g.1690.peg.4383, g.1690.peg.6, g.1690.peg.1576, g.1690.peg.3664, g.1690.peg.2775, g.1690.peg.1869